DNA replication in Aquabacterium soli

Class: Genetic information processing. Proteins placed by automatic annotation (unreviewed entries).

Member: ribonucleoside-diphosphate reductase (EC 1.17.4.1). Genes: EIP75_22660 (A0A3R8TPR6), EIP75_22665 (A0A426V248)
  a 2'-deoxyribonucleoside 5'-diphosphate + [thioredoxin]-disulfide + H2O = a ribonucleoside 5'-diphosphate + [thioredoxin]-dithiol [RHEA:23252]
